Oxysterols derived from cholesterol (part 2 of 2)
Bos taurus pathway, WikiPathways WP4545
This pathway was inferred from Homo sapiens pathway WP4545.gpml (WP4545_r128535) with a 85.0% conversion rate.
Classified as: cerebrotendinous xanthomatosis; CD4-positive helper T cell; familial hypercholanemia pathway; cerebrotendinous xanthomatosis pathway; alpha-methylacyl-CoA racemase deficiency; classic metabolic pathway; Niemann-Pick disease type B; sterol regulatory element-binding protein signaling pathway; Niemann-Pick disease; congenital bile acid synthesis defect 6; Niemann-Pick disease type C1; D-bifunctional protein deficiency; cholesterol metabolic pathway; Niemann-Pick disease type A; congenital bile acid synthesis defect

- ESR1: Expressed in vascular cells.
- 7α-Hydroxy-3-oxocholest -4-en-(25S)26-oyl-CoA: aka 7α-Hydroxy-3-oxocholest-4-en-(25S)26-oyl-CoA
- 24S-hydroxycholesterol: AKA 24S-hydroxycholesterol
- 24S-hydroxycholesterol: Can corss the Blood-Brain-Barrier (to remove cholesterol from brain tissue) [PMID:8790411; 9717719]
- 7α-Hydroxy-3-oxocholest-4-en -(25R)26-oyl-CoA: aka 7α-Hydroxy-3-oxocholest-4-en-(25R)26-oyl-CoA
- 7α,12α,(25R)26- Trihydroxy-5β- cholestan-3-one: aka 7α,12α,(25R)26-TriHydroxy-5β-cholestan-3-one
- LBP: L-bifunctional protein, aka MFP1, enoyl-CoA hydratase and 3-hydroxacyl CoA dehydrogenase EHHADH).
- 3β,7α-Dihydroxycholest -5-en-(25R)26-oic acid: Aka 3β,7α-dihydroxycholest-5-en-(25R)26-oic acid
- 7α,25-Dihydroxycholesterol: aka 7α,25-dihydroxycholesterol
- 7α,25-Dihydroxycholesterol: "the most potent EBI2 agonist 7α,25-dihydroxycholesterol (7α,25-diHC))" [PMID:31698146]
- RORC: AKA RAR-related orphan receptor gamma (RORγt); consists of 2 isoforms: RORγ and RORγt. This nuclear receptor is required for generating IL-17-producing CD4(+) Th17 T cells.
- RORC: "RORγt (also known as RORγ2) – produced from an mRNA identical to that of RORγ, except that the two 5'-most exons are replaced by an alternative exon, located downstream in the gene. This causes a different, shorter N-terminus." [https://en.wikipedia.org/wiki/RAR-related_orphan_receptor_gamma]
- 7α−Hydroxycholest -4-en-3-one: aka 7α-hydroxycholest-4-en-3-one
- ACOT: acyl-CoA thioesterase are a group of enzymes
- SLC27A2: very-long chain acyl-CoA synthetase
- SLC27A2: expressed mostly in liver and kidney, and present in ER and peroxisome [PMID:24309898, 25409824(mouse)]
- 5α,6α-Epoxycholesterol: AKA 5,6α-epoxycholesterol
- Cholestane-3β, 5α,6β-triol: AKA cholestane-3β,5α,6β-triol
- Cholestane-3β, 5α,6β-triol: "Biomarker for NPC1; elevated levels of cholestane-3β,5α,6β-triol in plasma from NPC1 patients." [PMID: 21048217].
- 7β-Hydroxycholesterol: AKA 7β-hydroxycholesterol (7β-HC)
- 7α-Hydroxycholesterol: AKA 7α-hydroxycholesterol (7α-HC)
- 25-Hydroxycholesterol: AKA 25-Hydroxycholesterol
- 25-Hydroxycholesterol: Produced by macrophages [PMID: 19805370, 19502589, 23273843], in vivo [PMID: 25104388].
- 7α,25-Dihydroxycholesterol: AKA 7α,25-Dihydroxycholesterol
- 7α,25-Dihydroxycholesterol: Involved in immune response (agonist of G-protein-coupled receptor EBI2 (AKA GPR183)) [PMID: 21796212, 21796211].
- (25R)26-Hydroxycholesterol: "AKA (25R)26-hydroxycholesterol; Named with systematic nomenclature, where hydroxylation at the terminal side chain of cholesterol is on C-26 leading to 26-hydroxycholesterol (26-HC) which may have 25R or 25S stereochemistry [26]. Unless stated otherwise 25R stereochemistry is assumed. In much of the literature (25R)26-HC is referred to 27-hydroxycholesterol (27-HC), presumably the 25R isomer." [PMID:22366074]
- (25R)26-Hydroxycholesterol: "26-HC, 25R-stereochemistry is assumed unless indicated otherwise, also called 27-hydroxycholesterol" [PMID:31698146]
- 7α,(25R)26-Dihydroxycholesterol: AKA 7α,26-dihydroxycholesterol; 7-alpha, (25R)26-diHC
- CYP7A1: cholesterol 7 alpha-hydroxylase, the rate-limiting enzyme in bile acid biosynthesis.
- CYP7A1: "the transcript of which is almost exclusively expressed in liver" [PMID:31698146]
- CH25H: AKA cholesterol 25-hydroxylase
- CYP46A1: Responsible for cholesterol homeostasis in brain [PMID:8790411]. Expressed mainly in Brain, however also small quantities in testis and ovary [PMID:24309898,25409824(mouse)].
- EPHX2: AKA cholesterol epoxide hydrolase (ChEH); EC: 3.3.2.11
- EPHX2: "ChEH is a dimer of 7-dehydrocholesterol reductase (DHCR7) and 3β-hydroxysteroid-Δ8-Δ7-isomerase (D8D7I)"
- IL17B: "IL-17 familiy is essential in host defense and may play key pathogenic roles in autoimmune diseases." [PMID: 25092323]
- IL-17C: "IL-17 familiy is essential in host defense and may play key pathogenic roles in autoimmune diseases." [PMID: 25092323]
- IL17D: "IL-17 familiy is essential in host defense and may play key pathogenic roles in autoimmune diseases." [PMID: 25092323]
- IL25: "IL-17 familiy is essential in host defense and may play key pathogenic roles in autoimmune diseases." [PMID: 25092323]
- IL17F: "IL-17 familiy is essential in host defense and may play key pathogenic roles in autoimmune diseases." [PMID: 25092323]
- ESR2: Expressed in vascular cells.
- 7α−Hydroxycholest -4-en-3-one: "7α−HCO is a ligand to the pregnane X receptor (PXR), a member of the nuclear receptor superfamily" [PMID:31698146]
- 7α(25S)26-Dihydroxycholest -4-en-3-one: aka 7α,(25S)26-dihydroxycholest-4-en-3-one
- 7α,12α−Dihydroxy-5β-cholestan -3-one: aka 7alpha,12alpha-dihydroxy-5beta-cholestan-3-one
- 5β-Cholestane-3α,7α,12α−triol: aka 5beta-cholestane-3alpha,7alpha,12alpha-triol ; trihydroxycoprostane
- 3β-Hydroxycholest -5-en-(25R)-26-oic acid: "AKA (25R)-3beta-hydroxycholest-5-en-26-oic acid; 3β-HC-5-en-(25R)26-oic acid
- 3β-Hydroxycholest -5-en-(25R)-26-oic acid: "Pathway starting from this metabolite to 3β,7alpha-HCA is considered the acidic or alternative PW of bile acid biosynthesis" [PMID:31698146,12543708]
- 7α,(25R)26−Dihydroxycholest -4-en-3-one: aka (25R)-7alpha,26-dihydroxycholest-4-en-3-one
- 7α-Hydroxy-3- oxocholest-4-en- (25R)26-oic acid: aka 7-Hydroxy-3-oxocholest-4-en-(25R)26-oic acid
- 7α, 12α,(25R)26− Trihydroxycholest -4-en-3-one: aka 7alpha,12alpha,(25R)26-trihydroxycholest-4-en-3-one
- 7α,12α-Dihydroxy -3-oxocholest-4-en- (25R)26-oic acid: aka 7-alpha,12-alpha-diHydroxy-3-oxocholest-4-en-(25R)26-oic acid (not available in Wikidata)
- 7α,12α-Dihydroxy-3-oxo-5β- cholestan-(25R)26-oic acid: aka 7α,12α-diHydroxy-3-oxo-5β-cholestan-(25R)26-oic acid
- 7α,12α,25-Trihydroxycholest -4-en-3-one: aka 7α,12α,25-Trihydroxycholest-4-en-3-one
- 7α,25-Dihydroxycholest -4-en-3-one: aka 7α,25-Dihydroxycholest-4-en-3-one, 7a,25-diHCO.
- 7α,25-Dihydroxy-3-oxocholest -4-en-26-oic acid: aka 7a,25-Dihydroxy-3-oxocholest-4-en-26-oic acid; 7alpha,25-diH,3O-CA
- 7α,25-Dihydroxy-3-oxocholest -4-en-26-oic acid: Found in human plasma and cerebrospinal fluid (CSF) [PMID:29960034]; reduced levels found in Alzheimers disease.
- 7α,12α-Dihydroxy-3-oxochol-4-en-24-oic: aka 7a,12a-Dihydroxy-3-oxochol-4-en-24-oic acid
- 7α,12α,25-Trihydroxycholest -4-en-3,24-dione: aka 7α,12α,25-Trihydroxycholest-4-en-3,24-dione
- 7α,12α,24,25-Tetrahydroxycholest -4-en-3-one: aka 7α,12α,24,25-Tetrahydroxycholest-4-en-3-one
- 7α,24S-Dihydroxycholest -4-en-3-one: aka 7α,24S-Dihydroxycholest-4-en-3-one
- CYP39A1: Mostly expressed in liver, also in brain [PMID:24309898,25409824 (mouse)]
- 7α,24S-Dihydroxy-3-oxocholest -4-en-(25R)26-oic acid: aka 7α,24S-Dihydroxy-3-oxocholest-4-en-26-oic acid
- 7α,24S-Dihydroxy-3-oxocholest -4-en-(25R)26-oic acid: Identified in human plasma [PMID:29960034] and CSF [PMID:30578919,29960034]
- 7α,24S-Dihydroxycholesterol,: aka 7α,24S-Dihydroxycholesterol,
- 7α,24S-Dihydroxycholesterol,: Found in human plasma [PMID:31009661]
- AKR1C4: Reduction and oxidation (presumably by AKR1D1 and AKR1C4) may precede before or after 24-hydroxylation.
- 24S-Hydroxycholesterol: AKA (24S)-hydroxycholesterol
- 24S-Hydroxycholesterol: Can corss the Blood-Brain-Barrier (to remove cholesterol from brain tissue) [PMID:8790411; 9717719]
- 7α-Hydroxy-3-oxocholest -4-en-(25R)26-oic acid: aka 7-Hydroxy-3-oxocholest-4-en-(25R)26-oic acid
- ACOT2: "originally thought to be in peroxisome [PMID:10944470)], later found to be mitochondrial [PMID:16940157]" [https://www.uniprot.org/uniprot/P49753]
- ACOT4 (DNAL1): "Compared to mouse peroxisomal succinyl-coenzyme A thioesterase/ACOT4, the human enzyme has a broad substrate specificity overlapping the activity of three mouse acyl-coenzyme A thioesterases, providing an explanation for the unexpectedly low number of acyl-coenzyme A thioesterase genes in the human genome [PMID:16940157]" [https://www.uniprot.org/uniprot/Q8N9L9]
- ACOT7L: "Could be the product of a pseudogene. The peptide used to produce antibodies against ACOT7L matches at 85% with ACOT7 and the antibodies may not be specific to ACOT7L." [https://www.uniprot.org/uniprot/Q6ZUV0]
Literature for components:
- BA-delta5-3beta,7beta-diol 7betaGlcNAc: PMID 33246156
- 3beta-Sulfooxy-7beta-N-acetylglucosaminyl chol-5-en-24-oic acid: PMID 33246156
- SLC27A5: PMID 24309898
- DHCR7: PMID 20615952
- HSD3B7: PMID 31698146
- D8D7I: PMID 20615952
- Dendrogenin A: PMID 23673625
- AMACR: PMID 24309898
- CYP3A4 (CYP3A76): PMID 31698146, 21576599
- 3β,7α-Dihydroxycholest -5-en-(25R)26-oic acid: PMID 31698146
- 7α,25-Dihydroxycholesterol: PMID 30471425
- RORC: PMID 10602018
- 7α−Hydroxycholest -4-en-3-one: PMID 31698146
- SLC27A2: PMID 24309898
- 25-Hydroxycholesterol: PMID 19805370, 19502589, 25104388, 23273843
- 7α,25-Dihydroxycholesterol: PMID 21796212, 21796211
- (25R)26-Hydroxycholesterol: PMID 31698146, 22366074
- CYP27A1: PMID 9660774, 12077124, 31698146
- CYP27A1: PMID 9660774, 12077124
- CYP7A1: PMID 31698146
- CYP7B1: PMID 31698146
- CH25H: PMID 31698146
- CYP46A1: PMID 24309898
- EPHX2: PMID 23673625
- 3β-Hydroxycholest -5-en-(25R)-26-oic acid: PMID 31698146, 12543708
- 7α,(25R)26−Dihydroxycholest -4-en-3-one: PMID 31698146
- 7α-Hydroxy-3- oxocholest-4-en- (25R)26-oic acid: PMID 31698146
- 7α, 12α,(25R)26− Trihydroxycholest -4-en-3-one: PMID 31698146
- 7α,12α-Dihydroxy -3-oxocholest-4-en- (25R)26-oic acid: PMID 31698146
- 7α,25-Dihydroxy-3-oxocholest -4-en-26-oic acid: PMID 29960034
- CYP39A1: PMID 24309898
- 7α,24S-Dihydroxy-3-oxocholest -4-en-(25R)26-oic acid: PMID 30578919, 29960034
- 7α,24S-Dihydroxycholesterol,: PMID 31009661
- 7α-Hydroxy-3-oxocholest -4-en-(25R)26-oic acid: PMID 31698146
- ACOT2: PMID 10944470, 16940157
- ACOT4 (DNAL1): PMID 16940157
References:
- Wu Z et al. (1999) Structure and functions of human oxysterol 7alpha-hydroxylase cDNAs and gene CYP7B1. J Lipid Res. PMID 10588945
- Bodin K et al. (2002) Metabolism of 4 beta -hydroxycholesterol in humans. J Biol Chem. PMID 12077124
- Hunt MC et al. (2012) The emerging role of acyl-CoA thioesterases and acyltransferases in regulating peroxisomal lipid metabolism. Biochim Biophys Acta. PMID 22465940
- de Medina P et al. (2013) Dendrogenin A arises from cholesterol and histamine metabolism and shows cell differentiation and anti-tumour properties. Nat Commun. PMID 23673625
- Honda A et al. (2011) Cholesterol 25-hydroxylation activity of CYP3A. J Lipid Res. PMID 21576599
- Radhakrishnan A et al. (2007) Sterol-regulated transport of SREBPs from endoplasmic reticulum to Golgi: oxysterols block transport by binding to Insig. Proc Natl Acad Sci U S A. PMID 17428920
- Umetani M et al. (2007) 27-Hydroxycholesterol is an endogenous SERM that inhibits the cardiovascular effects of estrogen. Nat Med. PMID 17873880
- Theofilopoulos S et al. (2014) Cholestenoic acids regulate motor neuron survival via liver X receptors. J Clin Invest. PMID 25271621
- Ferdinandusse S et al. (2006) Mutations in the gene encoding peroxisomal sterol carrier protein X (SCPx) cause leukencephalopathy with dystonia and motor neuropathy. Am J Hum Genet. PMID 16685654
- Bauman DR et al. (2009) 25-Hydroxycholesterol secreted by macrophages in response to Toll-like receptor activation suppresses immunoglobulin A production. Proc Natl Acad Sci U S A. PMID 19805370
- Song C et al. (2000) Cholestenoic acid is a naturally occurring ligand for liver X receptor alpha. Endocrinology. PMID 11089551
- Mast N et al. (2008) Crystal structures of substrate-bound and substrate-free cytochrome P450 46A1, the principal cholesterol hydroxylase in the brain. Proc Natl Acad Sci U S A. PMID 18621681
- Blanc M et al. (2013) The transcription factor STAT-1 couples macrophage synthesis of 25-hydroxycholesterol to the interferon antiviral response. Immunity. PMID 23273843
- Setchell KD et al. (2013) Genetic defects in bile acid conjugation cause fat-soluble vitamin deficiency. Gastroenterology. PMID 23415802
- Fagerberg L et al. (2014) Analysis of the human tissue-specific expression by genome-wide integration of transcriptomics and antibody-based proteomics. Mol Cell Proteomics. PMID 24309898
- Björkhem I (2013) Cerebrotendinous xanthomatosis. Curr Opin Lipidol. PMID 23759795
- de Medina P et al. (2010) Identification and pharmacological characterization of cholesterol-5,6-epoxide hydrolase as a target for tamoxifen and AEBS ligands. Proc Natl Acad Sci U S A. PMID 20615952
- Ogundare M et al. (2010) Cerebrospinal fluid steroidomics: are bioactive bile acids present in brain? J Biol Chem. PMID 19996111
- Fakheri RJ et al. (2012) 27-Hydroxycholesterol, does it exist? On the nomenclature and stereochemistry of 26-hydroxylated sterols. Steroids. PMID 22366074
- Rosen H et al. (1998) Markedly reduced bile acid synthesis but maintained levels of cholesterol and vitamin D metabolites in mice with disrupted sterol 27-hydroxylase gene. J Biol Chem. PMID 9614081
- Jelinek DF et al. (1990) Cloning and regulation of cholesterol 7 alpha-hydroxylase, the rate-limiting enzyme in bile acid biosynthesis. J Biol Chem. PMID 2335522
- Pikuleva IA et al. (1998) Activities of recombinant human cytochrome P450c27 (CYP27) which produce intermediates of alternative bile acid biosynthetic pathways. J Biol Chem. PMID 9660774
- Russell DW (2003) The enzymes, regulation, and genetics of bile acid synthesis. Annu Rev Biochem. PMID 12543708
- Norlin M et al. (2000) 24-hydroxycholesterol is a substrate for hepatic cholesterol 7alpha-hydroxylase (CYP7A). J Lipid Res. PMID 11013305
- Diczfalusy U et al. (2009) Marked upregulation of cholesterol 25-hydroxylase expression by lipopolysaccharide. J Lipid Res. PMID 19502589
- Lund EG et al. (1999) cDNA cloning of cholesterol 24-hydroxylase, a mediator of cholesterol homeostasis in the brain. Proc Natl Acad Sci U S A. PMID 10377398
- Soroosh P et al. (2014) Oxysterols are agonist ligands of RORγt and drive Th17 cell differentiation. Proc Natl Acad Sci U S A. PMID 25092323
- Lütjohann D et al. (1996) Cholesterol homeostasis in human brain: evidence for an age-dependent flux of 24S-hydroxycholesterol from the brain intothe circulation. Proc Natl Acad Sci U S A. PMID 8790411
- Mast N et al. (2003) Broad substrate specificity of human cytochrome P450 46A1 which initiates cholesterol degradation in the brain. Biochemistry. PMID 14640697
- Griffiths WJ et al. (2019) Additional pathways of sterol metabolism: Evidence from analysis of Cyp27a1-/- mouse brain and plasma. Biochim Biophys Acta Mol Cell Biol Lipids. PMID 30471425
- Griffiths WJ et al. (2016) Current trends in oxysterol research. Biochem Soc Trans. PMID 27068984
- Yantsevich AV et al. (2014) Human steroid and oxysterol 7α-hydroxylase CYP7B1: substrate specificity, azole binding and misfolding of clinically relevant mutants. FEBS J. PMID 24491228
- He S et al. (2017) 27-Hydroxycholesterol, an endogenous selective estrogen receptor modulator. Maturitas. PMID 28923174
- Klinke G et al. (2015) LC-MS/MS based assay and reference intervals in children and adolescents for oxysterols elevated in Niemann-Pick diseases. Clin Biochem. PMID 25819840
- Vilarinho S et al. (2016) ACOX2 deficiency: A disorder of bile acid synthesis with transaminase elevation, liver fibrosis, ataxia, and cognitive impairment. Proc Natl Acad Sci U S A. PMID 27647924
- Porter FD et al. (2010) Cholesterol oxidation products are sensitive and specific blood-based biomarkers for Niemann-Pick C1 disease. Sci Transl Med. PMID 21048217
- Ferdinandusse S et al. (2006) Mutational spectrum of D-bifunctional protein deficiency and structure-based genotype-phenotype analysis. Am J Hum Genet. PMID 16385454
- de Medina P et al. (2021) The 5,6-epoxycholesterol metabolic pathway in breast cancer: Emergence of new pharmacological targets. Br J Pharmacol. PMID 32696532
- DuSell CD et al. (2008) 27-hydroxycholesterol is an endogenous selective estrogen receptor modulator. Mol Endocrinol. PMID 17872378
- Griffiths WJ et al. (2019) Concentrations of bile acid precursors in cerebrospinal fluid of Alzheimer's disease patients. Free Radic Biol Med. PMID 30578919
- Clayton PT (2011) Disorders of bile acid synthesis. J Inherit Metab Dis. PMID 21229319
- Dussault I et al. (2003) Identification of an endogenous ligand that activates pregnane X receptor-mediated sterol clearance. Proc Natl Acad Sci U S A. PMID 12569201
- Toll A et al. (1994) 7 alpha hydroxylation of 25-hydroxycholesterol in liver microsomes. Evidence that the enzyme involved is different from cholesterol 7 alpha-hydroxylase. Eur J Biochem. PMID 7925343
- Lund EG et al. (1998) cDNA cloning of mouse and human cholesterol 25-hydroxylases, polytopic membrane proteins that synthesize a potent oxysterol regulator of lipid metabolism. J Biol Chem. PMID 9852097
- Abdel-Khalik J et al. (2021) Bile acid biosynthesis in Smith-Lemli-Opitz syndrome bypassing cholesterol: Potential importance of pathway intermediates. J Steroid Biochem Mol Biol. PMID 33246156
- Hunt MC et al. . PMID 11673457
- Hunt MC et al. (2006) Analysis of the mouse and human acyl-CoA thioesterase (ACOT) gene clusters shows that convergent, functional evolution results in a reduced number of human peroxisomal ACOTs. FASEB J. PMID 16940157
- Li-Hawkins J et al. (2000) Expression cloning of an oxysterol 7alpha-hydroxylase selective for 24-hydroxycholesterol. J Biol Chem. PMID 10748047
- Villey I et al. (1999) RORgammaT, a thymus-specific isoform of the orphan nuclear receptor RORgamma / TOR, is up-regulated by signaling through the pre-T cell receptor and binds to the TEA promoter. Eur J Immunol. PMID 10602018
- Björkhem I et al. (1998) Cholesterol homeostasis in human brain: turnover of 24S-hydroxycholesterol and evidence for a cerebral origin of most of this oxysterol in the circulation. J Lipid Res. PMID 9717719
- Hannedouche S et al. (2011) Oxysterols direct immune cell migration via EBI2. Nature. PMID 21796212
- Autio KJ et al. (2014) Role of AMACR (α-methylacyl-CoA racemase) and MFE-1 (peroxisomal multifunctional enzyme-1) in bile acid synthesis in mice. Biochem J. PMID 24735479
- Abdel-Khalik J et al. (2018) Identification of 7α,24-dihydroxy-3-oxocholest-4-en-26-oic and 7α,25-dihydroxy-3-oxocholest-4-en-26-oic acids in human cerebrospinal fluid and plasma. Biochimie. PMID 29960034
- Griffiths WJ et al. (2019) Metabolism of Non-Enzymatically Derived Oxysterols: Clues from sterol metabolic disorders. Free Radic Biol Med. PMID 31009661
- Jones JM et al. (2000) Identification of PTE2, a human peroxisomal long-chain acyl-CoA thioesterase. Biochem Biophys Res Commun. PMID 10944470
- Vaz FM et al. (2017) Bile acid analysis in human disorders of bile acid biosynthesis. Mol Aspects Med. PMID 28322867
- Griffiths WJ et al. (2020) Oxysterols as lipid mediators: Their biosynthetic genes, enzymes and metabolites. Prostaglandins Other Lipid Mediat. PMID 31698146
- Shackleton CH (2012) Role of a disordered steroid metabolome in the elucidation of sterol and steroid biosynthesis. Lipids. PMID 21874273
- Noshiro M et al. (1990) Molecular cloning and sequence analysis of cDNA encoding human cholesterol 7 alpha-hydroxylase. FEBS Lett. PMID 2384150
- Liu C et al. (2011) Oxysterols direct B-cell migration through EBI2. Nature. PMID 21796211
- Ferdinandusse S et al. (2000) Mutations in the gene encoding peroxisomal alpha-methylacyl-CoA racemase cause adult-onset sensory motor neuropathy. Nat Genet. PMID 10655068
- Nelson ER et al. (2013) 27-Hydroxycholesterol links hypercholesterolemia and breast cancer pathophysiology. Science. PMID 24288332
- Reboldi A et al. . PMID 25104388
- Lehmann JM et al. (1997) Activation of the nuclear receptor LXR by oxysterols defines a new hormone response pathway. J Biol Chem. PMID 9013544
- Cheng JB et al. (2003) Molecular genetics of 3beta-hydroxy-Delta5-C27-steroid oxidoreductase deficiency in 16 patients with loss of bile acid synthesis and liver disease. J Clin Endocrinol Metab. PMID 12679481